Coenzyme A biosynthesis in Actinobacillus lignieresii

Class: Cofactor biosynthesis. Proteins placed by automatic annotation (unreviewed entries).

Sub-pathway: CoA from (R)-pantothenate
Step 1 of 5: pantothenate kinase (EC 2.7.1.33). Genes: coaA (NCTC4191_01672, A0A380U2C4)
  (R)-pantothenate + ATP = (R)-4'-phosphopantothenate + ADP + H(+) [RHEA:16373]
Step 3 of 5: phosphopantothenoylcysteine decarboxylase (EC 4.1.1.36); phosphopantothenate--cysteine ligase (CTP) (EC 6.3.2.5). Genes: dfp (NCTC4191_02181, A0A380U4Q7)
  N-[(R)-4-phosphopantothenoyl]-L-cysteine + H(+) = (R)-4'-phosphopantetheine + CO2 [RHEA:16793]
  (R)-4'-phosphopantothenate + L-cysteine + CTP = N-[(R)-4-phosphopantothenoyl]-L-cysteine + CMP + diphosphate + H(+) [RHEA:19397]
Step 4 of 5: pantetheine-phosphate adenylyltransferase (EC 2.7.7.3). Genes: coaD (NCTC4191_01241, A0A380TY33)
  (R)-4'-phosphopantetheine + ATP + H(+) = 3'-dephospho-CoA + diphosphate [RHEA:19801]
Step 5 of 5: dephospho-CoA kinase (EC 2.7.1.24). Genes: coaE (NCTC4191_00421, A0A380TRU2)
  3'-dephospho-CoA + ATP = ADP + CoA + H(+) [RHEA:18245]
